Organism: Histophilus somni 2336, genome GCF_000019405.1 (Gammaproteobacteria); 9 of 18 orthologous groups of one pathway present.

- GlpA, Glycerol-3-phosphate dehydrogenase (COG0578; EC 1.1.5.3): HSM_RS09070 (WP_011608669.1, 562 aa)
  a quinone + sn-glycerol 3-phosphate = dihydroxyacetone phosphate + a quinol
- GpsA, Glycerol-3-phosphate dehydrogenase (COG0240; EC 1.1.1.94): HSM_RS00105 (WP_041604948.1, 337 aa)
  (1) sn-glycerol 3-phosphate + NAD(+) = dihydroxyacetone phosphate + NADH + H(+). (2) sn-glycerol 3-phosphate + NADP(+) = dihydroxyacetone phosphate + NADPH + H(+)
- Dxr, 1-deoxy-D-xylulose 5-phosphate reductoisomerase (COG0743; EC 1.1.1.267): HSM_RS07520 (WP_011609139.1, 402 aa)
  2-C-methyl-D-erythritol 4-phosphate + NADP(+) = 1-deoxy-D-xylulose 5-phosphate + NADPH + H(+)
- IspA, Geranylgeranyl pyrophosphate synthase (COG0142; EC 2.5.1.10): HSM_RS00585 (WP_041604961.1, 323 aa), HSM_RS07115 (WP_012340533.1, 296 aa)
  isopentenyl diphosphate + (2E)-geranyl diphosphate = (2E,6E)-farnesyl diphosphate + diphosphate
- IspD, 2-C-methyl-D-erythritol 4-phosphate cytidylyltransferase (COG1211; EC 2.7.7.60): HSM_RS02560 (WP_012341341.1, 227 aa)
  2-C-methyl-D-erythritol 4-phosphate + CTP + H(+) = 4-CDP-2-C-methyl-D-erythritol + diphosphate
- IspE, 4-diphosphocytidyl-2-C-methyl-D-erythritol 2-phosphate synthase (COG1947; EC 2.7.1.148): HSM_RS07580 (WP_012340615.1, 313 aa)
  4-CDP-2-C-methyl-D-erythritol + ATP = 4-CDP-2-C-methyl-D-erythritol 2-phosphate + ADP + H(+)
- IspF, 2-C-methyl-D-erythritol 2,4-cyclodiphosphate synthase (COG0245; EC 4.6.1.12): HSM_RS02550 (WP_012341339.1, 162 aa)
  4-CDP-2-C-methyl-D-erythritol 2-phosphate = 2-C-methyl-D-erythritol 2,4-cyclic diphosphate + CMP
- IspG, 4-hydroxy-3-methylbut-2-enyl diphosphate synthase IspG/GcpE (COG0821; EC 1.17.7.1;EC 1.17.7.3): HSM_RS03735 (WP_011608560.1, 368 aa)
  (2E)-4-hydroxy-3-methylbut-2-enyl diphosphate + 2 oxidized [2Fe-2S]-[ferredoxin] + H2O = 2-C-methyl-D-erythritol 2,4-cyclic diphosphate + 2 reduced [2Fe-2S]-[ferredoxin] + H(+); (2E)-4-hydroxy-3-methylbut-2-enyl diphosphate + oxidized [flavodoxin] + H2O + 2 H(+) = 2-C-methyl-D-erythritol 2,4-cyclic diphosphate + reduced [flavodoxin]
- IspH, 4-Hydroxy-3-methylbut-2-enyl diphosphate reductase IspH (COG0761; EC 1.17.7.4): HSM_RS00250 (WP_012341337.1, 314 aa)
  (1) isopentenyl diphosphate + 2 oxidized [2Fe-2S]-[ferredoxin] + H2O = (2E)-4-hydroxy-3-methylbut-2-enyl diphosphate + 2 reduced [2Fe-2S]-[ferredoxin] + 2 H(+). (2) dimethylallyl diphosphate + 2 oxidized [2Fe-2S]-[ferredoxin] + H2O = (2E)-4-hydroxy-3-methylbut-2-enyl diphosphate + 2 reduced [2Fe-2S]-[ferredoxin] + 2 H(+)
Not found in this genome: DAK1 (COG2376), GldA (COG0371), PksG (COG3425), HMG1 (COG1257), ERG12 (COG1577), ERG8 (COG3890), MVD1 (COG3407), Idi (COG1443), LldD (COG1304)

Pathway or system: Isoprenoid biosynthesis.
